Organism: Rattus norvegicus (translated from human by orthology)
Evidence: text mining, prediction, high-throughput screens or automatic expansion of pathway diagrams; not curated as such by hand

Text-mined or predicted regulation:
- Nr1i2 (Nuclear receptor subfamily 1 group I member 2) induces transcription of [this gene product] [ExTRI, GEREDB; PMID 16141365, 18052847, 18989830, 24460184]
- Arnt induces transcription of [this gene product] [ExTRI, GEREDB; PMID 15144902, 15664428]
- A0A0G2JSI8 induces transcription of [this gene product] [ExTRI; PMID 19270430]
- Nr1i3 (Nuclear receptor subfamily 1 group I member 3) induces transcription of [this gene product] [ExTRI; PMID 19682433]
- Rela represses transcription of [this gene product] [GEREDB; PMID 19002106]
- Transcription factors without a cited paper, each regulates transcription of [this gene product]: A0A8I5ZMQ8, Egr1, Foxa1, Tfap2c [PAZAR, DoRothEA confidence D]; Nfic [RegNetwork, TRED, DoRothEA confidence D]

Target: Cyp1a2
Identifier: A0A8I6AD25